Arginine and proline metabolism in Carnobacterium alterfunditum DSM 5972 pf4
Subsystem of EMBL GEMs Carnobacterium alterfunditum DSM 5972 pf4, a genome-scale metabolic model of Carnobacterium alterfunditum DSM 5972 pf4. It holds 15 reactions and 13 genes.
The model file names no subsystems; reactions are grouped by the subsystem or pathway that their identifiers have in BiGG, VMH, KEGG or MetaCyc, so a group may be only a fragment of its pathway.

- N2-Acetyl-L-ornithine + 2-Oxoglutarate ⇌ N-Acetyl-L-glutamate 5-semialdehyde + L-Glutamate in the cytosol. Acetylornithine transaminase (EC 2.6.1.11), encoded by WP_034547538.1.
- N-Acetyl-L-glutamate 5-semialdehyde + H2O → Acetate + L-Glutamate 5-semialdehyde in the cytosol. N-acetylornithine deacetylase, no gene assigned.
- L-Glutamate 5-semialdehyde → 1-Pyrroline-5-carboxylate + H+ + H2O in the cytosol. L-glutamate 5-semialdehyde dehydratase (spontaneous), spontaneous (no gene).
- 1-Pyrroline-5-carboxylate + 2 H+ + NADPH → NADP+ + L-Proline in the cytosol. Pyrroline-5-carboxylate reductase (EC 1.5.1.2), encoded by WP_034547263.1.
- 1-Pyrroline-5-carboxylate + 2 H+ + NADH → NAD+ + L-Proline in the cytosol. Pyrroline-5-carboxylate reductase(nadh) (EC 1.5.99.8), encoded by WP_034547263.1.
- Acetyl-CoA + L-Glutamate → N-Acetyl-L-glutamate + CoA + H+ in the cytosol. N-acetylglutamate synthase (EC 2.3.1.1), encoded by WP_034547536.1 or WP_034549233.1.
- ATP + L-Glutamate → ADP + L-Glutamate 5-phosphate in the cytosol. Glutamate 5-kinase (EC 2.7.2.11), encoded by WP_034549046.1.
- L-Glutamate 5-phosphate + H+ + NADPH → L-Glutamate 5-semialdehyde + NADP+ + Phosphate in the cytosol. Glutamate-5-semialdehyde dehydrogenase (EC 1.2.1.41), encoded by WP_034547317.1.
- 2 ATP + L-Glutamine + H2O + Bicarbonate → 2 ADP + Carbamoyl phosphate + L-Glutamate + 2 H+ + Phosphate in the cytosol. Carbamoyl-phosphate synthase (glutamine-hydrolysing) (EC 6.3.5.5), encoded by WP_034548694.1 and WP_034548695.1.
- Carbamoyl phosphate + Ornithine ⇌ L-Citrulline + H+ + Phosphate in the cytosol. Ornithine carbamoyltransferase (EC 2.1.3.3), encoded by WP_034546231.1 or WP_034546954.1.
- L-Aspartate + ATP + L-Citrulline → AMP + N(omega)-(L-Arginino)succinate + H+ + Diphosphate in the cytosol. Argininosuccinate synthase (EC 6.3.4.5), encoded by WP_034548614.1.
- N(omega)-(L-Arginino)succinate ⇌ L-Arginine + Fumarate in the cytosol. Argininosuccinate lyase (EC 4.3.2.1), encoded by WP_034548615.1.
- 2-Oxoglutarate + Ornithine → L-Glutamate + L-Glutamate 5-semialdehyde in the cytosol. Ornithine transaminase (EC 2.6.1.13), encoded by WP_034547538.1.
- H2O + NAD+ + Succinic semialdehyde → 2 H+ + NADH + Succinate in the cytosol. Succinate-semialdehyde dehydrogenase (NAD) (EC 1.2.1.24), encoded by WP_034549002.1.
- H2O + NADP+ + Succinic semialdehyde → 2 H+ + NADPH + Succinate in the cytosol. Succinate-semialdehyde dehydrogenase (NADP) (EC 1.2.1.79), encoded by WP_034549002.1.